Miscellaneous in Arcobacter butzleri ED 1
Subsystem of AGORA2 Arcobacter butzleri ED 1, a genome-scale metabolic model of Arcobacter butzleri ED 1, version 2.01. It holds 12 reactions and 14 genes.

1. ADP:alpha-D-aldose-1-phosphate adenylyltransferase (AAPAT)
   ADP + beta-L-Aldose 1-phosphate <-> ADP-aldose + hydrogenphosphate  (cytosol)
   Genes: WP_014469428.1

2. cyclic 2,3-diphosphoglycerate synthase (CSDPGS)
   2,3-bisphosphonato-D-glycerate(5-) + ATP + proton <-> ADP + Cyclic 2,3-bisphospho-D-glycerate + hydrogenphosphate  (cytosol)
   Genes: ABED_RS00590

3. D-Glyceraldehyde 3-phosphate phosphatase (GLYALDPP)
   L-arginine + Glyceraldehyde 3-phosphate <-> proton + L-N2-(2-Carboxyethyl)arginine + hydrogenphosphate  (cytosol)
   Genes: ABED_RS08540 or WP_034227226.1

4. Carboxylic Acid Dissociation (H2CO3D), EC 4.2.1.1
   Carbon dioxide + Water <-> proton + Bicarbonate  (cytosol)
   Genes: ABED_RS01225 or WP_012012114.1
   MetaNetX MNXR2856

5. Peptidylproline Cis-Trans-Isomerase (HMR_9492), EC 5.2.1.8
   Peptidylproline-(Omega=0) <-> Peptidylproline-(Omega=180)  (cytosol)
   Genes: WP_014468201.1 or WP_012012206.1
   Rhea 16240; KEGG R04273

6. Aminoacyl-tRNA Aminoacylhydrolase (HMR_9522), EC 3.1.1.29
   N-Substituted-Aminoacyl-tRNA + Water -> N-Substituted-Amino-Acid + tRNA  (cytosol)
   Genes: ABED_RS04025
   Rhea 54451; KEGG R04238

7. alcohol:NAD+ oxidoreductase (OHNADOR)
   2-Hydroxymethylnaphthalene + Nicotinamide adenine dinucleotide <-> 2-Naphthaldehyde + proton + Nicotinamide adenine dinucleotide - reduced  (cytosol)
   Genes: WP_014468372.1 or ABED_RS03730

8. alcohol:NAD+ oxidoreductase (OHOR)
   1-Hydroxymethylnaphthalene + Nicotinamide adenine dinucleotide <-> 1-Naphthaldehyde + proton + Nicotinamide adenine dinucleotide - reduced  (cytosol)
   Genes: WP_014468372.1 or ABED_RS03730

9. primary_alcohol:NAD+ oxidoreductase (POHNADOR)
   Primary alcohol + Nicotinamide adenine dinucleotide <-> Aldehyde + proton + Nicotinamide adenine dinucleotide - reduced  (cytosol)
   Genes: WP_014468372.1 or ABED_RS03730

10. [Acetyl-CoA carboxylase] phosphate phosphohydrolase (PPH)
   [Acetyl-CoA carboxylase] phosphate + Water <-> [Acetyl-CoA carboxylase] + proton + hydrogenphosphate  (cytosol)
   Genes: WP_014468318.1

11. Peroxidase (Multiple Substrates) (PRDX), EC 1.11.1.21, 1.11.1.6, 1.11.1.7
   Hydrogen peroxide + methanol -> formaldehyde + 2 Water  (cytosol)
   Genes: ABED_RS07335 or (WP_004510345.1 or ABED_RS07335)
   Rhea 30694; KEGG R00602; MetaNetX MNXR103159

12. Secondary_alcohol:NAD+ oxidoreductase (SOHOR)
   Secondary alcohol + Nicotinamide adenine dinucleotide <-> proton + Ketone + Nicotinamide adenine dinucleotide - reduced  (cytosol)
   Genes: ABED_RS03730 or WP_014468372.1

Genes: WP_014469428.1, ABED_RS00590, ABED_RS08540, WP_034227226.1, ABED_RS01225, WP_012012114.1, WP_014468201.1, WP_012012206.1, ABED_RS04025, WP_014468372.1, ABED_RS03730, WP_014468318.1, ABED_RS07335, WP_004510345.1